Organism: Andreesenia angusta. Proteins placed by automatic annotation (unreviewed entries).

Sub-pathway: L-valine from pyruvate
Step 1 of 4: acetolactate synthase (EC 2.2.1.6). Genes: ilvB_2 (EUAN_19120, A0A1S1V517), ilvH (EUAN_19130, A0A1S1V5F8), ilvB_1 (EUAN_04680, A0A1S1V860)
  2 pyruvate + H(+) = (2S)-2-acetolactate + CO2 [RHEA:25249]
Step 2 of 4: ketol-acid reductoisomerase (NADP(+)) (EC 1.1.1.86); ketol-acid reductoisomerase [NAD(P)(+)] (EC 1.1.1.383). Genes: ilvC (EUAN_04660, A0A1S1V7X8)
  (2R)-2,3-dihydroxy-3-methylbutanoate + NADP(+) = (2S)-2-acetolactate + NADPH + H(+) [RHEA:22068]
  (2R,3R)-2,3-dihydroxy-3-methylpentanoate + NADP(+) = (S)-2-ethyl-2-hydroxy-3-oxobutanoate + NADPH + H(+) [RHEA:13493]
Step 3 of 4: dihydroxy-acid dehydratase (EC 4.2.1.9). Genes: ilvD (EUAN_04670, A0A1S1V7U2)
  (2R,3R)-2,3-dihydroxy-3-methylpentanoate = (S)-3-methyl-2-oxopentanoate + H2O [RHEA:27694]
  (2R)-2,3-dihydroxy-3-methylbutanoate = 3-methyl-2-oxobutanoate + H2O [RHEA:24809]
Step 4 of 4: branched-chain-amino-acid transaminase (EC 2.6.1.42). Genes: ilvE_1 (EUAN_03630, A0A1S1VCH7)
  L-leucine + 2-oxoglutarate = 4-methyl-2-oxopentanoate + L-glutamate [RHEA:18321]
  L-isoleucine + 2-oxoglutarate = (S)-3-methyl-2-oxopentanoate + L-glutamate [RHEA:24801]
  L-valine + 2-oxoglutarate = 3-methyl-2-oxobutanoate + L-glutamate [RHEA:24813]

Pathway: L-valine biosynthesis (amino-acid biosynthesis) in Andreesenia angusta.
